Organism: Lactuca sativa
Source: MapMan bin assignment (PLAZA 5.0)

Genes assigned to this bin (4):
Lsat_1_v5_gn_0_3280, Lsat_1_v5_gn_1_100720, Lsat_1_v5_gn_5_76141, Lsat_1_v5_gn_7_60700

MapMan bin: Enzyme classification > EC_6 ligases > EC_6.1 ligase forming carbon-oxygen bond
Identifier: 50.6.1
Parent bin: Enzyme classification > EC_6 ligases
